Organism: Luteimicrobium subarcticum. Proteins placed by automatic annotation (unreviewed entries).

Member: UDP-N-acetylglucosamine diphosphorylase (EC 2.7.7.23); glucosamine-1-phosphate N-acetyltransferase (EC 2.3.1.157). Genes: glmU (CLV34_1571, A0A2M8WT05)
  N-acetyl-alpha-D-glucosamine 1-phosphate + UTP + H(+) = UDP-N-acetyl-alpha-D-glucosamine + diphosphate [RHEA:13509]
  alpha-D-glucosamine 1-phosphate + acetyl-CoA = N-acetyl-alpha-D-glucosamine 1-phosphate + CoA + H(+) [RHEA:13725]

Pathway: LPS lipid A biosynthesis (bacterial outer membrane biogenesis) in Luteimicrobium subarcticum.
